Pathway: Dorso-ventral axis formation - Chelonus insularis
KEGG pathway cins04320
Organism: Chelonus insularis (Eukaryotes > Animals > Insects > Hymenoptera)
Projected from a reference pathway through KEGG orthologs, so not all of it need apply to this organism.
Class: Organismal Systems > Development and regeneration

## Interactions and regulation (reference wiring, genes placed by orthology)
* Key: -> activation, -| inhibition, => induced expression, =| repressed expression, --- binding, -+- dissociation, ..> indirect effect, -/- lost interaction, ... state change.
* aos -| Egfr
* Egfr -> drk
* Sos --- drk
* 118064838 [KRAS]/118068229 [KRAS] --- drk
* 118064838 [KRAS]/118068229 [KRAS] -> Raf
* Raf phosphorylates Dsor1
* Dsor1 phosphorylates rl
* rl phosphorylates pnt
* rl -| aop
* pnt -| br

## Genes
* Egfr (118065425): epidermal growth factor receptor isoform X1 [K04361; EC 2.7.10.1]
* drk (118064771): protein enhancer of sevenless 2B [K04364]
* Sos (118069995): protein son of sevenless [K03099]
* 118064838: ras-like protein 1 [K07827]
* 118068229: ras-like protein 1 [K07827]
* Raf (118074763): raf homolog serine/threonine-protein kinase Raf [K04365; EC 2.7.11.1]
* Dsor1 (118066801): dual specificity mitogen-activated protein kinase kinase dSOR1 [K04368; EC 2.7.12.2]
* rl (118071412): mitogen-activated protein kinase 1 [K04371; EC 2.7.11.24]
* aop (118066744): ets DNA-binding protein pokkuri [K03211]
* pnt (118074908): ETS-like protein pointed isoform X1 [K02678]
* br (118073857): protein tramtrack, alpha isoform isoform X1 [K02174]
* aos (118069808): protein giant-lens [K02104]
* N (118072498): neurogenic locus Notch protein isoform X1 [K02599]
* egh (118073809): beta-1,4-mannosyltransferase egh [K02359; EC 2.4.1.-]
* orb2 (118070626): cytoplasmic polyadenylation element-binding protein 3 [K02602]
* aub (118068424): piwi-like protein Siwi isoform X1 [K02156]
* 118065143: RNA-binding protein squid-like [K03102]
* sqd (118065534): RNA-binding protein squid isoform X1 [K03102]
